# Glycerolipid metabolism - Helicovermis profundi
KEGG pathway hprf00561
Organism: Helicovermis profundi (Prokaryotes > Bacteria > Clostridia > Helicovermis)
Projected from a reference pathway through KEGG orthologs, so not all of it need apply to this organism.
Class: Metabolism > Lipid metabolism

Reactions
  1-Acyl-sn-glycerol 3-phosphate => Phosphatidate. Phosphatidate + CoA <=> 1-Acyl-sn-glycerol 3-phosphate + Acyl-CoA (R02241, EC 2.3.1.51). Catalysed by 1-acyl-sn-glycerol-3-phosphate acyltransferase: HLPR_13760, HLPR_22980.
  Glycerol => sn-Glycerol 3-phosphate. ATP + Glycerol <=> ADP + sn-Glycerol 3-phosphate (R00847, EC 2.7.1.30). Catalysed by glycerol kinase: glpK (HLPR_25920).
  Acyl phosphate + sn-Glycerol 3-phosphate => 1-Acyl-sn-glycerol 3-phosphate. Acyl phosphate + sn-Glycerol 3-phosphate <=> 1-Acyl-sn-glycerol 3-phosphate + Orthophosphate (R12241, EC 2.3.1.275). Catalysed by acyl phosphate:glycerol-3-phosphate acyltransferase: plsY (HLPR_20460).
  1,2-Diacyl-sn-glycerol => 3-D-Glucosyl-1,2-diacylglycerol. UDP-glucose + 1,2-Diacyl-sn-glycerol <=> UDP + 3-D-Glucosyl-1,2-diacylglycerol (R02689, EC 2.4.1.315). Catalysed by processive 1,2-diacylglycerol beta-glucosyltransferase: HLPR_04170, HLPR_04180.
  3-D-Glucosyl-1,2-diacylglycerol => Diglucosyldiacylglycerol. 3-D-Glucosyl-1,2-diacylglycerol + UDP-glucose <=> Diglucosyldiacylglycerol + UDP (R04377, EC 2.4.1.315). Catalysed by processive 1,2-diacylglycerol beta-glucosyltransferase: HLPR_04170, HLPR_04180.
  1,2-Diacyl-sn-glycerol => 1,2-Diacyl-3-alpha-D-glucosyl-sn-glycerol. UDP-glucose + 1,2-Diacyl-sn-glycerol <=> UDP + 1,2-Diacyl-3-alpha-D-glucosyl-sn-glycerol (R10850, EC 2.4.1.337). Catalysed by 1,2-diacylglycerol 3-alpha-glucosyltransferase: HLPR_05580.
  Glycerol <=> Glycerone. Glycerol + NAD+ <=> Glycerone + NADH + H+ (R01034, EC 1.1.1.6). Catalysed by glycerol dehydrogenase: HLPR_11820.
  Glycerone => Glycerone phosphate. Phosphoenolpyruvate + Glycerone <=> Pyruvate + Glycerone phosphate (R01012, EC 2.7.1.121). Catalysed by phosphoenolpyruvate---glycerone phosphotransferase subunit DhaL: HLPR_11840.
  D-Glyceraldehyde <=> D-Glycerate. D-Glyceraldehyde + NAD+ + H2O <=> D-Glycerate + NADH + H+ (R01752, EC 1.2.1.3). Catalysed by aldehyde dehydrogenase (NAD+): HLPR_12650.
  D-Glycerate => 2-Phospho-D-glycerate. D-Glycerate + ATP <=> 2-Phospho-D-glycerate + ADP (R08572, EC 2.7.1.165). Catalysed by glycerate 2-kinase: HLPR_18730.
  Acyl-[acyl-carrier protein] => Acyl phosphate. Acyl-[acyl-carrier protein] + Orthophosphate <=> Acyl phosphate + Acyl-carrier protein (R12240, EC 2.3.1.274). Catalysed by phosphate acyltransferase: plsX (HLPR_17430).
